Fatty acid degradation - Brucella ceti TE28753-12
KEGG pathway bcee00071
Organism: Brucella ceti TE28753-12 (Prokaryotes > Bacteria > Alphaproteobacteria > Brucella)
Derived from the reference map by orthology, which does not show that the pathway is active here.
Only part of this genome's gene assignments is listed here.
Class: Metabolism > Lipid metabolism

Reactions:
* Palmitoyl-CoA => trans-Hexadec-2-enoyl-CoA. Palmitoyl-CoA + FAD <=> trans-Hexadec-2-enoyl-CoA + FADH2 (R01279, EC 1.3.8.7). Catalysed by acyl-CoA dehydrogenase: V568_200553.
* trans-Hexadec-2-enoyl-CoA <=> (S)-3-Hydroxyhexadecanoyl-CoA. (S)-3-Hydroxyhexadecanoyl-CoA <=> trans-Hexadec-2-enoyl-CoA + H2O (R04738, EC 4.2.1.17). Catalysed by enoyl-CoA hydratase: V568_102214, V568_201146.
* Tetradecanoyl-CoA => trans-Tetradec-2-enoyl-CoA. Tetradecanoyl-CoA + FAD <=> trans-Tetradec-2-enoyl-CoA + FADH2 (R03990, EC 1.3.8.7). Catalysed by acyl-CoA dehydrogenase: V568_200553.
* trans-Tetradec-2-enoyl-CoA <=> (S)-3-Hydroxytetradecanoyl-CoA. (S)-3-Hydroxytetradecanoyl-CoA <=> trans-Tetradec-2-enoyl-CoA + H2O (R04740, EC 4.2.1.17). Catalysed by enoyl-CoA hydratase: V568_102214, V568_201146.
* Lauroyl-CoA => 2-trans-Dodecenoyl-CoA. Lauroyl-CoA + FAD <=> 2-trans-Dodecenoyl-CoA + FADH2 (R03857, EC 1.3.8.7). Catalysed by acyl-CoA dehydrogenase: V568_200553.
* 2-trans-Dodecenoyl-CoA <=> (S)-3-Hydroxydodecanoyl-CoA. (S)-3-Hydroxydodecanoyl-CoA <=> 2-trans-Dodecenoyl-CoA + H2O (R04170, EC 4.2.1.17). Catalysed by enoyl-CoA hydratase: V568_102214, V568_201146.
* Decanoyl-CoA => trans-Dec-2-enoyl-CoA. Decanoyl-CoA + FAD <=> trans-Dec-2-enoyl-CoA + FADH2 (R04754, EC 1.3.8.7). Catalysed by acyl-CoA dehydrogenase: V568_200553.
* trans-Dec-2-enoyl-CoA <=> (S)-Hydroxydecanoyl-CoA. (S)-Hydroxydecanoyl-CoA <=> trans-Dec-2-enoyl-CoA + H2O (R04744, EC 4.2.1.17). Catalysed by enoyl-CoA hydratase: V568_102214, V568_201146.
* Octanoyl-CoA => trans-Oct-2-enoyl-CoA. Octanoyl-CoA + FAD <=> trans-Oct-2-enoyl-CoA + FADH2 (R03777, EC 1.3.8.7). Catalysed by acyl-CoA dehydrogenase: V568_200553.
* trans-Oct-2-enoyl-CoA <=> (S)-3-Hydroxyoctanoyl-CoA. (S)-3-Hydroxyoctanoyl-CoA <=> trans-Oct-2-enoyl-CoA + H2O (R04746, EC 4.2.1.17). Catalysed by enoyl-CoA hydratase: V568_102214, V568_201146.
* Hexanoyl-CoA => trans-Hex-2-enoyl-CoA. Hexanoyl-CoA + FAD <=> trans-Hex-2-enoyl-CoA + FADH2 (R04751, EC 1.3.8.7). Catalysed by acyl-CoA dehydrogenase: V568_200553.
* trans-Hex-2-enoyl-CoA <=> (S)-Hydroxyhexanoyl-CoA. (S)-Hydroxyhexanoyl-CoA <=> trans-Hex-2-enoyl-CoA + H2O (R04749, EC 4.2.1.17). Catalysed by enoyl-CoA hydratase: V568_102214, V568_201146.
* 3-Oxohexanoyl-CoA <=> Butanoyl-CoA + Acetyl-CoA. Acetyl-CoA + Butanoyl-CoA <=> CoA + 3-Oxohexanoyl-CoA (R01177, EC 2.3.1.9). Catalysed by acetyl-CoA C-acetyltransferase: V568_100295, V568_200556, V568_200916.
* Butanoyl-CoA => Crotonoyl-CoA. Butanoyl-CoA + FAD <=> FADH2 + Crotonoyl-CoA (R01175, EC 1.3.8.7). Catalysed by acyl-CoA dehydrogenase: V568_200553.
* Crotonoyl-CoA <=> (S)-3-Hydroxybutanoyl-CoA. (S)-3-Hydroxybutanoyl-CoA <=> Crotonoyl-CoA + H2O (R03026, EC 4.2.1.17). Catalysed by enoyl-CoA hydratase: V568_102214, V568_201146.
* Acetoacetyl-CoA <=> Acetyl-CoA. 2 Acetyl-CoA <=> CoA + Acetoacetyl-CoA (R00238, EC 2.3.1.9). Catalysed by acetyl-CoA C-acetyltransferase: V568_100295, V568_200556, V568_200916.
* Hexadecanoic acid <=> Palmitoyl-CoA. ATP + Hexadecanoic acid + CoA <=> AMP + Palmitoyl-CoA + Diphosphate (R01280, EC 6.2.1.3). Catalysed by long-chain-fatty-acid---CoA ligase: V568_101855.
* Glutaryl-CoA => Crotonoyl-CoA. Glutaryl-CoA + FAD <=> FADH2 + Crotonoyl-CoA + CO2 (R02487, EC 1.3.8.6). Catalysed by glutaryl-CoA dehydrogenase: V568_101001.
* Primary alcohol <=> Aldehyde. Primary alcohol + NAD+ <=> Aldehyde + NADH + H+ (R00623, EC 1.1.1.1). Catalysed by alcohol dehydrogenase: V568_101261, V568_200611; S-(hydroxymethyl)glutathione dehydrogenase / alcohol dehydrogenase: V568_102068; alcohol dehydrogenase, propanol-preferring: V568_101033, V568_101989.
* Aldehyde <=> Fatty acid. Aldehyde + NAD+ + H2O <=> Fatty acid + NADH + H+ (R00631, EC 1.2.1.3). Catalysed by aldehyde dehydrogenase (NAD+): V568_200312, V568_200677.
* Oxidized rubredoxin => Reduced rubredoxin. 2 Reduced rubredoxin + NAD+ + H+ <=> 2 Oxidized rubredoxin + NADH (R02000, EC 1.18.1.3). Catalysed by 3-phenylpropionate/trans-cinnamate dioxygenase ferredoxin reductase component: V568_200615.

Modules complete in this genome:
* beta-Oxidation, acyl-CoA synthesis (M00086)
